Methylglyoxal Metabolism in Fulvivirga imtechensis AK7
Subsystem of EMBL GEMs Fulvivirga imtechensis AK7, a genome-scale metabolic model of Fulvivirga imtechensis AK7. It holds 3 reactions and 7 genes.
The model file names no subsystems; reactions are grouped by the subsystem or pathway that their identifiers have in BiGG, VMH, KEGG or MetaCyc, so a group may be only a fragment of its pathway.

1. Hydroxyacylglutathione hydrolase, EC 3.1.2.6
   H2O + (R)-S-Lactoylglutathione -> Reduced glutathione + H+ + D-Lactate  (cytosol)
   Genes: WP_009579382.1 or WP_009580208.1

2. Methylglyoxal synthase, EC 4.2.3.3
   Dihydroxyacetone phosphate -> Methylglyoxal + Phosphate  (cytosol)
   Genes: WP_009583515.1 or WP_083867408.1 (can also be spontaneous)

3. Aldose reductase (methylglyoxal), EC 1.1.1.-
   H+ + Methylglyoxal + NADPH -> Acetol + NADP+  (cytosol)
   Genes: WP_009578366.1 or WP_009582807.1 or WP_040497100.1

Genes: WP_009578366.1, WP_009582807.1, WP_040497100.1, WP_009579382.1, WP_009580208.1, WP_009583515.1, WP_083867408.1